Peptidoglycan biosynthesis in Castanea mollissima

Class: Cell wall biogenesis. Proteins placed by automatic annotation (unreviewed entries).

Member: UDP-N-acetylmuramate dehydrogenase (EC 1.3.1.98). Genes: CMV_024705 (A0A8J4QDU4)
  UDP-N-acetyl-alpha-D-muramate + NADP(+) = UDP-N-acetyl-3-O-(1-carboxyvinyl)-alpha-D-glucosamine + NADPH + H(+) [RHEA:12248]
Member: UDP-N-acetylmuramate--L-alanine ligase (EC 6.3.2.8). Genes: CMV_022538 (A0A8J4QHT3), CMV_021291 (A0A8J4VLT3)
  UDP-N-acetyl-alpha-D-muramate + L-alanine + ATP = UDP-N-acetyl-alpha-D-muramoyl-L-alanine + ADP + phosphate + H(+) [RHEA:23372]
